# Vesicle trafficking > Golgi-ER retrograde trafficking > Coat protein I (COPI) coatomer machinery > coat protein complex > subunit beta2

Organism: Eragrostis curvula
Source: MapMan bin assignment (PLAZA 5.0)

Genes assigned to this bin (4):
EJB05_41430, EJB05_24774, EJB05_57224, EJB05_46336

Identifier: 22.2.1.1.2
Parent bin: Vesicle trafficking > Golgi-ER retrograde trafficking > Coat protein I (COPI) coatomer machinery > coat protein complex
